Organism: Oryza sativa Japonica Group
Source: MapMan bin assignment (MapMan store resource 541)

Copper-containing amine oxidase (3):
LOC4335335, LOC4340945, LOC4340946

FAD-dependent oxidase activities (7):
- LOC4337359 (probable polyamine oxidase 2)
- LOC4327828 (polyamine oxidase 1-like)
- LOC4346881 (polyamine oxidase)
- LOC4337046 (polyamine oxidase 3-like)
- LOC4346882 (polyamine oxidase 7-like)
- LOC_Os03g09810
- LOC4337360 (polyamine oxidase 5-like)

MapMan bin: Polyamine metabolism > polyamine degradation
Identifier: 8.5
Parent bin: Polyamine metabolism
Child terms with annotated genes: Polyamine metabolism > polyamine degradation > copper-containing amine oxidase (CuAO) (3); Polyamine metabolism > polyamine degradation > FAD-dependent polyamine oxidase activities (7)
